Sulfur metabolism - Labilibaculum antarcticum
KEGG pathway mbas00920
Organism: Labilibaculum antarcticum (Prokaryotes > Bacteria > Bacteroidota > Labilibaculum)
Projected from a reference pathway through KEGG orthologs, so not all of it need apply to this organism.
Class: Metabolism > Energy metabolism

## Assimilatory sulfate reduction, sulfate => H2S (module M00176, complete in this genome)
(1) Sulfate <=> Adenylyl sulfate. ATP + Sulfate <=> Diphosphate + Adenylyl sulfate (R00529, EC 2.7.7.4). Catalysed by sulfate adenylyltransferase subunit 1: ALGA_0633; sulfate adenylyltransferase subunit 2: ALGA_0634.
(2) Adenylyl sulfate => 3'-Phosphoadenylyl sulfate. ATP + Adenylyl sulfate <=> ADP + 3'-Phosphoadenylyl sulfate (R00509, EC 2.7.1.25). Catalysed by adenylylsulfate kinase: ALGA_0635.
(3) 3'-Phosphoadenylyl sulfate => Sulfite. Thioredoxin + 3'-Phosphoadenylyl sulfate <=> Thioredoxin disulfide + Sulfite + Adenosine 3',5'-bisphosphate (R02021, EC 1.8.4.8). Catalysed by phosphoadenosine phosphosulfate reductase: ALGA_1253.
(4) Sulfite <=> Hydrogen sulfide. Hydrogen sulfide + 3 NADP+ + 3 H2O <=> Sulfite + 3 NADPH + 3 H+ (R00858, EC 1.8.1.2). Catalysed by sulfite reductase (NADPH) flavoprotein alpha-component: ALGA_0793; sulfite reductase (NADPH) hemoprotein beta-component: ALGA_0794.

## Cysteine biosynthesis, serine => cysteine (module M00021, complete in this genome)
(1) L-Serine => O-Acetyl-L-serine. L-Serine + Acetyl-CoA <=> O-Acetyl-L-serine + CoA (R00586, EC 2.3.1.30). Catalysed by serine O-acetyltransferase: ALGA_4020, ALGA_4344.
(2) O-Acetyl-L-serine + Hydrogen sulfide => L-Cysteine. O-Acetyl-L-serine + Hydrogen sulfide <=> L-Cysteine + Acetate (R00897, EC 2.5.1.47). Catalysed by cysteine synthase: ALGA_4021.

## Further reactions
* 3'-Phosphoadenylyl sulfate => Adenylyl sulfate. 3'-Phosphoadenylyl sulfate + H2O <=> Adenylyl sulfate + Orthophosphate (R00508, EC 3.1.3.7). Catalysed by 3'(2'), 5'-bisphosphate nucleotidase: ALGA_0530; bifunctional oligoribonuclease and PAP phosphatase NrnA: ALGA_2807.
* Hydrogen sulfide => Polysulfide. n Hydrogen sulfide + n Quinone <=> Polysulfide + n Hydroquinone (R10152, EC 1.8.5.4). Catalysed by sulfide:quinone oxidoreductase: ALGA_3621.
* Methanethiol => Dimethyl sulfide. S-Adenosyl-L-methionine + Methanethiol <=> S-Adenosyl-L-homocysteine + Dimethyl sulfide (R11546, EC 2.1.1.334). Catalysed by methanethiol S-methyltransferase: ALGA_3412.
* Thiosulfate => Sulfite. Thiosulfate + Cyanide ion <=> Sulfite + Thiocyanate (R01931, EC 2.8.1.1). Catalysed by thiosulfate/3-mercaptopyruvate sulfurtransferase: ALGA_2868.
* Thiosulfate <=> Hydrogen sulfide + Sulfite. Thiosulfate + Menaquinol <=> Sulfite + Hydrogen sulfide + Menaquinone (R10149, EC 1.8.5.5). Catalysed by thiosulfate reductase / polysulfide reductase chain A: ALGA_3219.
* L-Homoserine => O-Succinyl-L-homoserine. Succinyl-CoA + L-Homoserine <=> CoA + O-Succinyl-L-homoserine (R01777, EC 2.3.1.46). Catalysed by homoserine O-acetyltransferase/O-succinyltransferase: ALGA_2311.

## Modules complete in this genome
* Cysteine biosynthesis, serine => cysteine (M00021)
* Assimilatory sulfate reduction, sulfate => H2S (M00176)
